# Cell wall organisation > hemicellulose > xyloglucan > biosynthesis > galacturonosyltransferase (XUT1)

Organism: Lupinus albus
Source: MapMan bin assignment (PLAZA 5.0)

Genes assigned to this bin (2):
- Lalb_Chr05g0211831
- Lalb_Chr16g0377121

Identifier: 21.2.1.1.5
Parent bin: Cell wall organisation > hemicellulose > xyloglucan > biosynthesis
